Polypeptide chain elongation in Campylobacter pinnipediorum subsp. caledonicus

Class: Protein biosynthesis. Proteins placed by automatic annotation (unreviewed entries).

Other members. Genes: efp (CPIN18021_0132, A0A1S6U5K9)
